MapMan bin: Protein homeostasis > ubiquitin-proteasome system > ubiquitin-fold protein conjugation > ubiquitin conjugation (ubiquitylation) > ubiquitin-activating E1 protein (UBA)
Species: Daucus carota
Database: MapMan bin assignment (PLAZA 5.0)
Identifier: 19.2.2.1.2
Parent bin: Protein homeostasis > ubiquitin-proteasome system > ubiquitin-fold protein conjugation > ubiquitin conjugation (ubiquitylation)

Genes assigned to this bin (4):
DCAR_005876, DCAR_007353, DCAR_012284, DCAR_028876
